# Cysteine and methionine metabolism - Sulfurospirillum deleyianum
KEGG pathway sdl00270
Organism: Sulfurospirillum deleyianum (Prokaryotes > Bacteria > Campylobacterota > Sulfurospirillum)
The steps and any description are KEGG's general ones. This genome's genes are matched to them by orthology.
Class: Metabolism > Amino acid metabolism

Cysteine and methionine are sulfur-containing amino acids. Cysteine is synthesized from serine through different pathways in different organism groups. In bacteria and plants, cysteine is converted from serine (via acetylserine) by transfer of hydrogen sulfide. In animals, methionine-derived homocysteine is used as sulfur source and its condensation product with serine (cystathionine) is converted to cysteine. Cysteine is metabolized to pyruvate in multiple routes. Methionine is an essential amino acid, which animals cannot synthesize. In bacteria and plants, methionine is synthesized from aspartate. S-Adenosylmethionine (SAM), synthesized from methionine and ATP, is a methyl group donor in many important transfer reactions including DNA methylation for regulation of gene expression. SAM may also be used to regenerate methionine in the methionine salvage pathway.

Cysteine biosynthesis, serine => cysteine (module M00021, complete in this genome)
(1) L-Serine <=> O-Acetyl-L-serine. L-Serine + Acetyl-CoA <=> O-Acetyl-L-serine + CoA (R00586, EC 2.3.1.30). Catalysed by serine O-acetyltransferase: Sdel_1290.
(2) O-Acetyl-L-serine + Hydrogen sulfide => L-Cysteine. O-Acetyl-L-serine + Hydrogen sulfide <=> L-Cysteine + Acetate (R00897, EC 2.5.1.47). Catalysed by cysteine synthase: Sdel_1332.

Methionine biosynthesis, aspartate => homoserine => methionine (module M00017, partly present)
(1) L-Aspartate => 4-Phospho-L-aspartate. ATP + L-Aspartate <=> ADP + 4-Phospho-L-aspartate (R00480, EC 2.7.2.4). Catalysed by aspartate kinase: Sdel_1377.
(2) 4-Phospho-L-aspartate => L-Aspartate 4-semialdehyde. L-Aspartate 4-semialdehyde + Orthophosphate + NADP+ <=> 4-Phospho-L-aspartate + NADPH + H+ (R02291, EC 1.2.1.11). Catalysed by aspartate-semialdehyde dehydrogenase: Sdel_0319.
(3) L-Aspartate 4-semialdehyde <=> L-Homoserine. L-Homoserine + NAD+ <=> L-Aspartate 4-semialdehyde + NADH + H+ (R01773, EC 1.1.1.3). Catalysed by homoserine dehydrogenase: Sdel_0169. Alternatively: L-Homoserine + NADP+ <=> L-Aspartate 4-semialdehyde + NADPH + H+ (R01775, EC 1.1.1.3). Catalysed by homoserine dehydrogenase: Sdel_0169.
(4) L-Homoserine <=> O-Succinyl-L-homoserine. Succinyl-CoA + L-Homoserine <=> CoA + O-Succinyl-L-homoserine (R01777, EC 2.3.1.46). Catalysed by homoserine O-acetyltransferase/O-succinyltransferase: Sdel_0487.
(5) O-Succinyl-L-homoserine => L-Cystathionine. Reaction R03260. No gene is listed for this step.
(6) From the product of step 3: L-Homoserine => O-Phospho-L-homoserine. ATP + L-Homoserine <=> ADP + O-Phospho-L-homoserine (R01771, EC 2.7.1.39). Catalysed by homoserine kinase: Sdel_0246.
(7) O-Phospho-L-homoserine => L-Cystathionine. Reaction R13363. No gene is listed for this step.
(8) L-Cystathionine => L-Homocysteine. L-Cystathionine + H2O <=> L-Homocysteine + Ammonia + Pyruvate (R01286, EC 4.4.1.13). Catalysed by cysteine-S-conjugate beta-lyase: Sdel_1447.
(9) L-Homocysteine => L-Methionine. 5-Methyltetrahydrofolate + L-Homocysteine <=> Tetrahydrofolate + L-Methionine (R00946, EC 2.1.1.13). Catalysed by 5-methyltetrahydrofolate--homocysteine methyltransferase: Sdel_1488. Alternatively: 5-Methyltetrahydropteroyltri-L-glutamate + L-Homocysteine <=> Tetrahydropteroyltri-L-glutamate + L-Methionine (R04405, EC 2.1.1.14). Catalysed by 5-methyltetrahydropteroyltriglutamate--homocysteine methyltransferase: Sdel_0831.

Methionine degradation (module M00035, partly present)
(1) L-Methionine => S-Adenosyl-L-methionine. Orthophosphate + Diphosphate + S-Adenosyl-L-methionine <=> ATP + L-Methionine + H2O (R00177, EC 2.5.1.6). Catalysed by S-adenosylmethionine synthetase: Sdel_1624.
(2) S-Adenosyl-L-methionine => S-Adenosyl-L-homocysteine. S-Adenosyl-L-methionine + DNA cytosine <=> S-Adenosyl-L-homocysteine + 5-Methylcytosine in DNA (R04858, EC 2.1.1.37). Catalysed by DNA (cytosine-5)-methyltransferase 1: Sdel_1722, Sdel_2012.
(3) S-Adenosyl-L-homocysteine => L-Homocysteine. Reaction R00192. No gene is listed for this step.
(4) L-Serine + L-Homocysteine => L-Cystathionine. Reaction R01290. No gene is listed for this step.

Further reactions
  5'-Methylthioadenosine => 5-Methylthio-D-ribose. 5'-Methylthioadenosine + H2O <=> Adenine + 5-Methylthio-D-ribose (R01401, EC 3.2.2.9). Catalysed by adenosylhomocysteine/aminodeoxyfutalosine nucleosidase: Sdel_0526.
  5'-Methylthioadenosine => S-Methyl-5-thio-D-ribose 1-phosphate. 5'-Methylthioadenosine + Orthophosphate <=> Adenine + S-Methyl-5-thio-D-ribose 1-phosphate (R01402, EC 2.4.2.28). Catalysed by purine-nucleoside/S-methyl-5'-thioadenosine phosphorylase / adenosine deaminase: Sdel_1824.
  S-Adenosyl-L-homocysteine => S-Ribosyl-L-homocysteine. S-Adenosyl-L-homocysteine + H2O <=> S-Ribosyl-L-homocysteine + Adenine (R00194, EC 3.2.2.9). Catalysed by adenosylhomocysteine/aminodeoxyfutalosine nucleosidase: Sdel_0526.
  S-Ribosyl-L-homocysteine => L-Homocysteine. S-Ribosyl-L-homocysteine <=> (S)-4,5-Dihydroxypentane-2,3-dione + L-Homocysteine (R01291, EC 4.4.1.21). Catalysed by S-ribosylhomocysteine lyase: Sdel_1890.
  Methanethiol => L-Methionine. O-Acetyl-L-homoserine + Methanethiol <=> L-Methionine + Acetate (R00651, EC 2.5.1.49). Catalysed by O-acetylhomoserine (thiol)-lyase: Sdel_1330.
  L-Homocysteine => L-Methionine. S-Methyl-L-methionine + L-Homocysteine <=> 2 L-Methionine (R11063, EC 2.1.1.10). Catalysed by homocysteine S-methyltransferase: Sdel_1230.
  L-Homoserine => O-Acetyl-L-homoserine. Acetyl-CoA + L-Homoserine <=> CoA + O-Acetyl-L-homoserine (R01776, EC 2.3.1.31). Catalysed by homoserine O-acetyltransferase/O-succinyltransferase: Sdel_0487.
  O-Acetyl-L-homoserine => L-Homocysteine. O-Acetyl-L-homoserine + Hydrogen sulfide <=> L-Homocysteine + Acetate (R01287, EC 2.5.1.49). Catalysed by O-acetylhomoserine (thiol)-lyase: Sdel_1330.
  O-Acetyl-L-homoserine => L-Homocysteine. O-Acetyl-L-homoserine + Thiosulfate + Thioredoxin + H+ <=> L-Homocysteine + Sulfite + Thioredoxin disulfide + Acetate (R02026). Catalysed by O-acetylhomoserine (thiol)-lyase: Sdel_1330.
  2-Oxobutanoate <=> (S)-2-Aminobutanoate. (S)-2-Aminobutanoate + 2-Oxoglutarate <=> 2-Oxobutanoate + L-Glutamate (R10991, EC 2.6.1.42). Catalysed by branched-chain amino acid aminotransferase: Sdel_0180.
  L-Cysteine <=> Pyruvate. L-Cysteine + H2O <=> Hydrogen sulfide + Pyruvate + Ammonia (R00782, EC 4.4.1.13). Catalysed by cysteine-S-conjugate beta-lyase: Sdel_1447.
  3-Sulfino-L-alanine => 3-Sulfinylpyruvate. 3-Sulfino-L-alanine + 2-Oxoglutarate <=> 3-Sulfinylpyruvate + L-Glutamate (R02619, EC 2.6.1.1). Catalysed by aspartate aminotransferase: Sdel_1291.
  Mercaptopyruvate => 3-Mercaptolactate. 3-Mercaptolactate + NAD+ <=> Mercaptopyruvate + NADH + H+ (R03104, EC 1.1.1.27). Catalysed by L-lactate dehydrogenase: Sdel_0325.
  L-Cysteine <=> Mercaptopyruvate. L-Cysteine + 2-Oxoglutarate <=> Mercaptopyruvate + Glutamate (R00896, EC 2.6.1.1). Catalysed by aspartate aminotransferase: Sdel_1291.
  L-Cysteate <=> 3-Sulfopyruvate. L-Cysteate + 2-Oxoglutarate <=> 3-Sulfopyruvate + L-Glutamate (R02433, EC 2.6.1.1). Catalysed by aspartate aminotransferase: Sdel_1291.
  L-Cystine => Thiocysteine. L-Cystine + H2O <=> Pyruvate + Ammonia + Thiocysteine (R02408, EC 4.4.1.13). Catalysed by cysteine-S-conjugate beta-lyase: Sdel_1447.
  3-Phosphonooxypyruvate <=> 3-Phospho-D-glycerate. 3-Phospho-D-glycerate + NAD+ <=> 3-Phosphonooxypyruvate + NADH + H+ (R01513, EC 1.1.1.95). Catalysed by D-3-phosphoglycerate dehydrogenase / 2-oxoglutarate reductase: Sdel_0615.
  O-Phospho-L-serine => L-Cysteine. O-Phospho-L-serine + Hydrogen sulfide <=> L-Cysteine + Orthophosphate (R07274, EC 2.5.1.47). Catalysed by cysteine synthase: Sdel_1332.
  (2R)-3-Sulfolactate <=> 3-Sulfopyruvate. (2R)-3-Sulfolactate + NAD+ <=> 3-Sulfopyruvate + NADH + H+ (R07136, EC 1.1.1.37). Catalysed by malate dehydrogenase: Sdel_1088.

Compounds on the reference map, across all species
S-Adenosyl-L-methionine; S-Adenosyl-L-homocysteine; Pyruvate; L-Alanine; L-Aspartate; Glutathione; Sulfate; L-Serine; L-Methionine; Sulfite; L-Cysteine; 2-Oxobutanoate; L-Homocysteine; 5'-Methylthioadenosine; 3-Phospho-D-glycerate; L-Homoserine; Hydrogen sulfide; Methanethiol; L-Aspartate 4-semialdehyde; L-Cystine; L-Cysteate; 3-Sulfino-L-alanine; D-Cysteine; Mercaptopyruvate; O-Acetyl-L-serine; O-Phospho-L-serine; O-Acetyl-L-homoserine; O-Phospho-L-homoserine; O-Succinyl-L-homoserine; S-Adenosylmethioninamine; 4-Methylthio-2-oxobutanoic acid; 1-Aminocyclopropane-1-carboxylate; L-Homocystine; Thiocysteine; Dehydroalanine; L-Cystathionine; (S)-2-Aminobutanoate; L-Methionine S-oxide; 4-Phospho-L-aspartate; 5-Methylthio-D-ribose; N-Formylmethionine; 3-Phosphonooxypyruvate; S-Inosyl-L-homocysteine; S-Ribosyl-L-homocysteine; S-Methyl-5-thio-D-ribose 1-phosphate; S-Methyl-5-thio-D-ribulose 1-phosphate; Nicotianamine; Aminoacyl-L-methionine; S-Glutathionyl-L-cysteine; 3-Sulfinylpyruvate; 3-Sulfopyruvate; 3-Mercaptolactate; S-Sulfo-L-cysteine; Ethylene; 3-(Methylthio)propanoate; Sulfur dioxide; 1-Deoxy-D-xylulose 5-phosphate; HSO3-; (S)-3-Sulfolactate; (2R)-3-Sulfolactate; 1,2-Dihydroxy-5-(methylthio)pent-1-en-3-one; 2,3-Diketo-5-methylthiopentyl-1-phosphate; 2-Hydroxy-3-keto-5-methylthiopentenyl-1-phosphate; N-Acyl-L-homoserine lactone; 5'-S-Methyl-5'-thioinosine; gamma-L-Glutamyl-L-2-aminobutyrate; Ophthalmate; S-Methyl-1-thio-D-xylulose 5-phosphate

Modules complete in this genome
  Cysteine biosynthesis, serine => cysteine (M00021)

Related pathways
  Glycolysis / Gluconeogenesis; Alanine, aspartate and glutamate metabolism; Glycine, serine and threonine metabolism; Valine, leucine and isoleucine biosynthesis; Taurine and hypotaurine metabolism; Glutathione metabolism; Pyruvate metabolism; Propanoate metabolism; Pantothenate and CoA biosynthesis; Terpenoid backbone biosynthesis; Sulfur metabolism
